Arrdc3
Organism: Rattus norvegicus (translated from human by orthology)
Evidence: text mining, prediction, high-throughput screens or automatic expansion of pathway diagrams; not curated as such by hand
Identifier: Q6TXF1
Protein name: Arrestin domain-containing protein 3

Text-mined or predicted regulation:
1. A6HC66 regulates transcription of Arrdc3 [ARACNe-GTEx, PAZAR, DoRothEA confidence D; PMID 21447827]
2. E2f4 regulates transcription of Arrdc3 [HTRIdb, PAZAR, DoRothEA confidence D; PMID 17531812]
3. Transcription factors without a cited paper, each regulates transcription of Arrdc3: A0A8I5ZMQ8 [ENCODE-proximal, PAZAR, DoRothEA confidence D]; A0A8I6AE94, A6HRJ3, A6K2T4, Arid2, Atf2, Bach2, Cebpd, Foxk1, Irf1, Mnt, Mxi1, Nfya, Nfyb, Smad5, Sox9, Sp4 [ReMap, DoRothEA confidence D]; A6IHU9, A6KC47, Esr1, Ets1, Fos, Foxa1, Foxp1, Gata3, Hnf4a, Tal1, Tfap2c [PAZAR, DoRothEA confidence D]; Nrf1 [ENCODE-proximal, HOCOMOCO, ReMap, DoRothEA confidence C]; Rad21, Taf1 [ENCODE-proximal]; Tbp [ENCODE-proximal, ReMap, DoRothEA confidence D]